Pathway: Arginine and proline metabolism - Acinetobacter piscicola
KEGG pathway apis00330
Organism: Acinetobacter piscicola (Prokaryotes > Bacteria > other Gammaproteobacteria > Acinetobacter)
Derived from the reference map by orthology, which does not show that the pathway is active here.
Only part of this genome's gene assignments is listed here.
Class: Metabolism > Amino acid metabolism

Proline degradation, proline => glutamate (module M00970, complete in this genome):
(1) L-Proline => (S)-1-Pyrroline-5-carboxylate. L-Proline + Quinone <=> (S)-1-Pyrroline-5-carboxylate + Hydroquinone (R01253, EC 1.5.5.2). Catalysed by RHH-type transcriptional regulator, proline utilization regulon repressor / proline dehydrogenase / delta 1-pyrroline-5-carboxylate dehydrogenase: putA (ACDW34_08600).
(2) (S)-1-Pyrroline-5-carboxylate <=> L-Glutamate 5-semialdehyde. L-Glutamate 5-semialdehyde <=> (S)-1-Pyrroline-5-carboxylate + H2O (R03314). Non-enzymatic.
(3) L-Glutamate 5-semialdehyde => L-Glutamate. L-Glutamate 5-semialdehyde + NADP+ + H2O <=> L-Glutamate + NADPH + H+ (R13148, EC 1.2.1.88). Catalysed by RHH-type transcriptional regulator, proline utilization regulon repressor / proline dehydrogenase / delta 1-pyrroline-5-carboxylate dehydrogenase: putA.

Proline biosynthesis, glutamate => proline (module M00015, partly present):
(1) L-Glutamate => L-Glutamyl 5-phosphate. ATP + L-Glutamate <=> ADP + L-Glutamyl 5-phosphate (R00239, EC 2.7.2.11). Catalysed by glutamate 5-kinase: proB (ACDW34_11670).
(2) L-Glutamyl 5-phosphate => L-Glutamate 5-semialdehyde. Reaction R03313.
(3) L-Glutamate 5-semialdehyde <=> (S)-1-Pyrroline-5-carboxylate. L-Glutamate 5-semialdehyde <=> (S)-1-Pyrroline-5-carboxylate + H2O (R03314). Non-enzymatic.
(4) (S)-1-Pyrroline-5-carboxylate <=> L-Proline. L-Proline + NADP+ <=> (S)-1-Pyrroline-5-carboxylate + NADPH + H+ (R01251, EC 1.5.1.2). Catalysed by pyrroline-5-carboxylate reductase: proC (ACDW34_14615).

Further reactions:
* (S)-1-Pyrroline-5-carboxylate <=> L-Proline. L-Proline + NAD+ <=> (S)-1-Pyrroline-5-carboxylate + NADH + H+ (R01248, EC 1.5.1.2). Catalysed by pyrroline-5-carboxylate reductase: proC.
* L-Glutamate 5-semialdehyde => L-Glutamate. L-Glutamate 5-semialdehyde + NAD+ + H2O <=> L-Glutamate + NADH + H+ (R00245, EC 1.2.1.88). Catalysed by RHH-type transcriptional regulator, proline utilization regulon repressor / proline dehydrogenase / delta 1-pyrroline-5-carboxylate dehydrogenase: putA.
* (S)-1-Pyrroline-5-carboxylate => L-Glutamate. (S)-1-Pyrroline-5-carboxylate + NAD+ + 2 H2O <=> L-Glutamate + NADH + H+ (R00707, EC 1.2.1.88). Catalysed by RHH-type transcriptional regulator, proline utilization regulon repressor / proline dehydrogenase / delta 1-pyrroline-5-carboxylate dehydrogenase: putA.
* L-1-Pyrroline-3-hydroxy-5-carboxylate => Hydroxyproline. Hydroxyproline + NAD+ <=> L-1-Pyrroline-3-hydroxy-5-carboxylate + NADH + H+ (R03291, EC 1.5.1.2). Catalysed by pyrroline-5-carboxylate reductase: proC.
* L-1-Pyrroline-3-hydroxy-5-carboxylate => Hydroxyproline. Hydroxyproline + NADP+ <=> L-1-Pyrroline-3-hydroxy-5-carboxylate + NADPH + H+ (R03293, EC 1.5.1.2). Catalysed by pyrroline-5-carboxylate reductase: proC.
* L-4-Hydroxyglutamate semialdehyde => L-erythro-4-Hydroxyglutamate. L-erythro-4-Hydroxyglutamate + NADH + H+ <=> L-4-Hydroxyglutamate semialdehyde + NAD+ + H2O (R05051, EC 1.2.1.88). Catalysed by RHH-type transcriptional regulator, proline utilization regulon repressor / proline dehydrogenase / delta 1-pyrroline-5-carboxylate dehydrogenase: putA.
* L-1-Pyrroline-3-hydroxy-5-carboxylate => L-erythro-4-Hydroxyglutamate. L-1-Pyrroline-3-hydroxy-5-carboxylate + NAD+ + 2 H2O <=> L-erythro-4-Hydroxyglutamate + NADH + H+ (R04444, EC 1.2.1.88). Catalysed by RHH-type transcriptional regulator, proline utilization regulon repressor / proline dehydrogenase / delta 1-pyrroline-5-carboxylate dehydrogenase: putA.
* L-1-Pyrroline-3-hydroxy-5-carboxylate => L-erythro-4-Hydroxyglutamate. L-1-Pyrroline-3-hydroxy-5-carboxylate + NADP+ + 2 H2O <=> L-erythro-4-Hydroxyglutamate + NADPH + H+ (R04445, EC 1.2.1.88). Catalysed by RHH-type transcriptional regulator, proline utilization regulon repressor / proline dehydrogenase / delta 1-pyrroline-5-carboxylate dehydrogenase: putA.

Modules complete in this genome:
* Proline degradation, proline => glutamate (M00970)
